A KEGG organism pathway
Organism: Aspergillus puulaauensis (Eukaryotes > Fungi > Ascomycetes > Eurotiomycetes)
Projected from a reference pathway through KEGG orthologs, so not all of it need apply to this organism.

Reactions
* Acetyl phosphate <=> Acetate. ATP + Acetate <=> ADP + Acetyl phosphate (R00315, EC 2.7.2.1). Catalysed by acetate kinase: APUU_30946A.
* L-Cysteine => 3-Sulfino-L-alanine. L-Cysteine + Oxygen <=> 3-Sulfino-L-alanine (R00893, EC 1.13.11.20). Catalysed by cysteine dioxygenase: APUU_10374S, APUU_40268A.
* L-Cysteate => Taurine. L-Cysteate <=> Taurine + CO2 (R01682, EC 4.1.1.15). Catalysed by glutamate decarboxylase: APUU_21613S, APUU_40796S, APUU_71251S.
* L-Glutamate => 2-Oxoglutarate. L-Glutamate + NAD+ + H2O <=> 2-Oxoglutarate + Ammonia + NADH + H+ (R00243, EC 1.4.1.2). Catalysed by glutamate dehydrogenase: GDH2 (APUU_80597S).
* Taurine => 5-L-Glutamyl-taurine. (5-L-Glutamyl)-peptide + Taurine <=> Peptide + 5-L-Glutamyl-taurine (R01687, EC 2.3.2.2). Catalysed by gamma-glutamyltranspeptidase / glutathione hydrolase: APUU_40676S, APUU_41032S.
* 3-Sulfino-L-alanine => Hypotaurine. 3-Sulfino-L-alanine <=> Hypotaurine + CO2 (R02466, EC 4.1.1.15). Catalysed by glutamate decarboxylase: APUU_21613S, APUU_40796S, APUU_71251S.

Name of this pathway: Taurine and hypotaurine metabolism - Aspergillus puulaauensis
KEGG pathway apuu00430
Class: Metabolism > Metabolism of other amino acids
